MapMan bin: Cell wall organisation > cutin and suberin > cuticular lipid formation > very-long-chain fatty acyl omega-hydroxylase (CYP86B)
Species: Triticum turgidum
Database: MapMan bin assignment (PLAZA 5.0)
Identifier: 21.9.1.3
Parent bin: Cell wall organisation > cutin and suberin > cuticular lipid formation

Genes assigned to this bin (1):
- TRITD1Av1G103880
